AMP biosynthesis via de novo pathway in Moritella marina ATCC 15381

Class: Purine metabolism. Proteins placed by automatic annotation (unreviewed entries).

Sub-pathway: AMP from IMP
Step 1 of 2: adenylosuccinate synthase (EC 6.3.4.4). Genes: purA (FR932_15100, A0A5J6WQ55)
  IMP + L-aspartate + GTP = N(6)-(1,2-dicarboxyethyl)-AMP + GDP + phosphate + 2 H(+) [RHEA:15753]
Step 2 of 2: adenylosuccinate lyase (EC 4.3.2.2). Genes: purB (FR932_02185, A0A5J6WJZ2)
  (2S)-2-[5-amino-1-(5-phospho-beta-D-ribosyl)imidazole-4-carboxamido]succinate = 5-amino-1-(5-phospho-beta-D-ribosyl)imidazole-4-carboxamide + fumarate [RHEA:23920]
  N(6)-(1,2-dicarboxyethyl)-AMP = fumarate + AMP [RHEA:16853]
